EMBL GEMs Jonesia denitrificans DSM 20603: Glyoxylate Metabolism
Organism: Jonesia denitrificans DSM 20603
3 reactions and 3 genes.
The model file names no subsystems; reactions are grouped by the subsystem or pathway that their identifiers have in BiGG, VMH, KEGG or MetaCyc, so a group may be only a fragment of its pathway.

1. Glycerate kinase (GLYCK), EC 2.7.1.31
   ATP + (R)-Glycerate => 3-Phospho-D-glycerate + ADP + H+  (cytosol)
   Genes: WP_041287859.1

2. Glycolate dehydrogenase (NAD) (GLYCLTDx), EC 1.1.1.79
   Glyoxylate + H+ + NADH => Glycolate + NAD+  (cytosol)
   Genes: WP_015771936.1 or WP_083775133.1

3. Glycolate dehydrogenase (NADP) (GLYCLTDy), EC 1.1.1.79
   Glyoxylate + H+ + NADPH => Glycolate + NADP+  (cytosol)
   Genes: WP_015771936.1 or WP_083775133.1